Galactose metabolism in Bergeyella zoohelcum ATCC 43767

Class: Carbohydrate metabolism. Proteins placed by automatic annotation (unreviewed entries).

Member: UDP-glucose 4-epimerase (EC 5.1.3.2). Genes: HMPREF9699_01706 (K1LM50)
  UDP-alpha-D-glucose = UDP-alpha-D-galactose [RHEA:22168]
